Organism: Mycolicibacterium mucogenicum DSM 44124. Proteins placed by automatic annotation (unreviewed entries).

Member: trehalose-phosphatase (EC 3.1.3.12). Genes: otsB (C1S78_025715, A0A8E4W2P4)
  alpha,alpha-trehalose 6-phosphate + H2O = alpha,alpha-trehalose + phosphate [RHEA:23420]
Other members. Genes: treZ (C1S78_017240, A0A8H2PHL9)

Pathway: trehalose biosynthesis (glycan biosynthesis) in Mycolicibacterium mucogenicum DSM 44124.
